[NiFe] hydrogenase maturation in Brockia lithotrophica

Class: Protein modification. Proteins placed by automatic annotation (unreviewed entries).

Member. Genes: C7438_0163 (A0A660LAC3)
  C-terminal L-cysteinyl-[HypE protein] + carbamoyl phosphate + ATP + H2O = C-terminal S-carboxamide-L-cysteinyl-[HypE protein] + AMP + phosphate + diphosphate + H(+) [RHEA:55636]
